# RNA processing > pre-mRNA splicing > U2-type-intron-specific major spliceosome > U4/U6 small nuclear ribonucleoprotein particle (snRNP) > protein factor (PRPF3)

Organism: Lupinus albus
Source: MapMan bin assignment (PLAZA 5.0)

Genes assigned to this bin (2):
- Lalb_Chr21g0307191
- Lalb_Chr02g0143891

Identifier: 16.2.1.3.1
Parent bin: RNA processing > pre-mRNA splicing > U2-type-intron-specific major spliceosome > U4/U6 small nuclear ribonucleoprotein particle (snRNP)
